EMBL GEMs Caulobacter henricii CF287: Aromatic Compound degradation
Organism: Caulobacter henricii CF287
5 reactions and 3 genes.
The model file names no subsystems; reactions are grouped by the subsystem or pathway that their identifiers have in BiGG, VMH, KEGG or MetaCyc, so a group may be only a fragment of its pathway.

1. Benzoylsuccinyl-CoA thiolase
   CoA + 4 H+ + O-Succinylbenzoyl-CoA ⇌ Succinyl-CoA + Benzoyl-CoA  (cytosol)

2. Succinyl:benzoate CoA transferase
   4 H+ + Succinyl-CoA + Benzoate ⇌ Succinate + Benzoyl-CoA  (cytosol)

3. Benzyl alcohol dehydrogenase, EC 1.1.1.90
   NAD+ + Benzyl alcohol ⇌ H+ + NADH + Benzaldehyde  (cytosol)
   Genes: WP_035078793.1

4. Benzaldehyde dehydrogenase, EC 1.2.1.29
   H2O + NAD+ + Benzaldehyde → 2 H+ + NADH + Benzoate  (cytosol)
   Genes: WP_051964746.1

5. VNDH 2, EC 1.2.1.64
   H2O + NAD+ + 4-Hydroxybenzaldehyde → 4-Hydroxybenzoate + 2 H+ + NADH  (cytosol)
   Genes: WP_035077490.1